Peptidoglycan biosynthesis - Chryseobacterium daecheongense
KEGG pathway cdae00550
Organism: Chryseobacterium daecheongense (Prokaryotes > Bacteria > Bacteroidota > Chryseobacterium)
Projected from a reference pathway through KEGG orthologs, so not all of it need apply to this organism.
Class: Metabolism > Glycan biosynthesis and metabolism

## Reactions
- UDP-N-acetyl-alpha-D-glucosamine => UDP-N-acetyl-3-(1-carboxyvinyl)-D-glucosamine. Phosphoenolpyruvate + UDP-N-acetyl-alpha-D-glucosamine <=> UDP-N-acetyl-3-(1-carboxyvinyl)-D-glucosamine + Orthophosphate (R00660, EC 2.5.1.7). Catalysed by UDP-N-acetylglucosamine 1-carboxyvinyltransferase: murA (MUU74_08745).
- UDP-N-acetyl-3-(1-carboxyvinyl)-D-glucosamine => UDP-N-acetylmuramate. UDP-N-acetylmuramate + NAD+ <=> UDP-N-acetyl-3-(1-carboxyvinyl)-D-glucosamine + NADH + H+ (R03191, EC 1.3.1.98). Catalysed by UDP-N-acetylmuramate dehydrogenase: murB (MUU74_08705).
- UDP-N-acetylmuramate => UDP-N-acetylmuramoyl-L-alanine. ATP + UDP-N-acetylmuramate + L-Alanine <=> ADP + Orthophosphate + UDP-N-acetylmuramoyl-L-alanine (R03193, EC 6.3.2.8). Catalysed by UDP-N-acetylmuramate--alanine ligase: murC (MUU74_05465).
- UDP-N-acetylmuramoyl-L-alanine => UDP-N-acetylmuramoyl-L-alanyl-D-glutamate. ATP + UDP-N-acetylmuramoyl-L-alanine + D-Glutamate <=> ADP + Orthophosphate + UDP-N-acetylmuramoyl-L-alanyl-D-glutamate (R02783, EC 6.3.2.9). Catalysed by UDP-N-acetylmuramoylalanine--D-glutamate ligase: murD (MUU74_05480).
- UDP-N-acetylmuramoyl-L-alanyl-gamma-D-glutamyl-L-lysine + D-Alanyl-D-alanine => UDPMurNAc(oyl-L-Ala-D-gamma-Glu-L-Lys-D-Ala-D-Ala). ATP + UDP-N-acetylmuramoyl-L-alanyl-gamma-D-glutamyl-L-lysine + D-Alanyl-D-alanine <=> ADP + Orthophosphate + UDPMurNAc(oyl-L-Ala-D-gamma-Glu-L-Lys-D-Ala-D-Ala) (R04573, EC 6.3.2.10). Catalysed by Alr-MurF fusion protein: MUU74_05100; UDP-N-acetylmuramoyl-tripeptide--D-alanyl-D-alanine ligase: MUU74_10655.
- UDPMurNAc(oyl-L-Ala-D-gamma-Glu-L-Lys-D-Ala-D-Ala) + di-trans,poly-cis-Undecaprenyl phosphate => MurAc(oyl-L-Ala-D-gamma-Glu-L-Lys-D-Ala-D-Ala)-diphospho-undecaprenol. UDPMurNAc(oyl-L-Ala-D-gamma-Glu-L-Lys-D-Ala-D-Ala) + di-trans,poly-cis-Undecaprenyl phosphate <=> UMP + MurAc(oyl-L-Ala-D-gamma-Glu-L-Lys-D-Ala-D-Ala)-diphospho-undecaprenol (R05629, EC 2.7.8.13). Catalysed by phospho-N-acetylmuramoyl-pentapeptide-transferase: mraY (MUU74_05485).
- MurAc(oyl-L-Ala-D-gamma-Glu-L-Lys-D-Ala-D-Ala)-diphospho-undecaprenol => Undecaprenyl-diphospho-N-acetylmuramoyl-(N-acetylglucosamine)-L-alanyl-gamma-D-glutamyl-L-lysyl-D-alanyl-D-alanine. MurAc(oyl-L-Ala-D-gamma-Glu-L-Lys-D-Ala-D-Ala)-diphospho-undecaprenol + UDP-N-acetyl-alpha-D-glucosamine <=> Undecaprenyl-diphospho-N-acetylmuramoyl-(N-acetylglucosamine)-L-alanyl-gamma-D-glutamyl-L-lysyl-D-alanyl-D-alanine + UDP (R05662, EC 2.4.1.227). Catalysed by UDP-N-acetylglucosamine--N-acetylmuramyl-(pentapeptide) pyrophosphoryl-undecaprenol N-acetylglucosamine transferase: murG (MUU74_05470).
- UDP-N-acetylmuramoyl-L-alanyl-D-glutamate => UDP-N-acetylmuramoyl-L-alanyl-gamma-D-glutamyl-meso-2,6-diaminopimelate. ATP + UDP-N-acetylmuramoyl-L-alanyl-D-glutamate + meso-2,6-Diaminoheptanedioate <=> ADP + Orthophosphate + UDP-N-acetylmuramoyl-L-alanyl-gamma-D-glutamyl-meso-2,6-diaminopimelate (R02788, EC 6.3.2.13). Catalysed by UDP-N-acetylmuramoyl-L-alanyl-D-glutamate--2,6-diaminopimelate ligase: MUU74_05490.
- UDP-N-acetylmuramoyl-L-alanyl-gamma-D-glutamyl-meso-2,6-diaminopimelate + D-Alanyl-D-alanine => UDP-N-acetylmuramoyl-L-alanyl-D-glutamyl-6-carboxy-L-lysyl-D-alanyl-D-alanine. ATP + UDP-N-acetylmuramoyl-L-alanyl-gamma-D-glutamyl-meso-2,6-diaminopimelate + D-Alanyl-D-alanine <=> ADP + Orthophosphate + UDP-N-acetylmuramoyl-L-alanyl-D-glutamyl-6-carboxy-L-lysyl-D-alanyl-D-alanine (R04617, EC 6.3.2.10). Catalysed by Alr-MurF fusion protein: MUU74_05100; UDP-N-acetylmuramoyl-tripeptide--D-alanyl-D-alanine ligase: MUU74_10655.
- UDP-N-acetylmuramoyl-L-alanyl-D-glutamyl-6-carboxy-L-lysyl-D-alanyl-D-alanine + di-trans,poly-cis-Undecaprenyl phosphate => Undecaprenyl-diphospho-N-acetylmuramoyl-L-alanyl-D-glutamyl-meso-2,6-diaminopimeloyl-D-alanyl-D-alanine. UDP-N-acetylmuramoyl-L-alanyl-D-glutamyl-6-carboxy-L-lysyl-D-alanyl-D-alanine + di-trans,poly-cis-Undecaprenyl phosphate <=> UMP + Undecaprenyl-diphospho-N-acetylmuramoyl-L-alanyl-D-glutamyl-meso-2,6-diaminopimeloyl-D-alanyl-D-alanine (R05630, EC 2.7.8.13). Catalysed by phospho-N-acetylmuramoyl-pentapeptide-transferase: mraY.
- Undecaprenyl-diphospho-N-acetylmuramoyl-L-alanyl-D-glutamyl-meso-2,6-diaminopimeloyl-D-alanyl-D-alanine => Undecaprenyl-diphospho-N-acetylmuramoyl-(N-acetylglucosamine)-L-alanyl-D-glutamyl-meso-2,6-diaminopimeloyl-D-alanyl-D-alanine. Undecaprenyl-diphospho-N-acetylmuramoyl-L-alanyl-D-glutamyl-meso-2,6-diaminopimeloyl-D-alanyl-D-alanine + UDP-N-acetyl-alpha-D-glucosamine <=> Undecaprenyl-diphospho-N-acetylmuramoyl-(N-acetylglucosamine)-L-alanyl-D-glutamyl-meso-2,6-diaminopimeloyl-D-alanyl-D-alanine + UDP (R05032, EC 2.4.1.227). Catalysed by UDP-N-acetylglucosamine--N-acetylmuramyl-(pentapeptide) pyrophosphoryl-undecaprenol N-acetylglucosamine transferase: murG.
- UDP-N-acetyl-3-(1-carboxyvinyl)-D-glucosamine => UDP-N-acetylmuramate. UDP-N-acetylmuramate + NADP+ <=> UDP-N-acetyl-3-(1-carboxyvinyl)-D-glucosamine + NADPH + H+ (R03192, EC 1.3.1.98). Catalysed by UDP-N-acetylmuramate dehydrogenase: murB.
- D-Alanine <=> D-Alanyl-D-alanine. ATP + 2 D-Alanine <=> ADP + Orthophosphate + D-Alanyl-D-alanine (R01150, EC 6.3.2.4). Catalysed by D-alanine-D-alanine ligase: MUU74_01900.
- trans,trans-Farnesyl diphosphate => di-trans,poly-cis-Undecaprenyl diphosphate. trans,trans-Farnesyl diphosphate + 8 Isopentenyl diphosphate <=> di-trans,poly-cis-Undecaprenyl diphosphate + 8 Diphosphate (R06447, EC 2.5.1.31). Catalysed by undecaprenyl diphosphate synthase: MUU74_06670.
- di-trans,poly-cis-Undecaprenyl diphosphate => di-trans,poly-cis-Undecaprenyl phosphate. di-trans,poly-cis-Undecaprenyl diphosphate + H2O <=> di-trans,poly-cis-Undecaprenyl phosphate + Orthophosphate (R05627, EC 3.6.1.27). Catalysed by undecaprenyl-diphosphatase: MUU74_16430.

## Other genes on the map
- mtgA (MUU74_11345): monofunctional biosynthetic peptidoglycan transglycosylase [K03814; EC 2.4.99.28]
- MUU74_04340: transglycosylase domain-containing protein [K05366; EC 2.4.99.28, 3.4.16.4]
- MUU74_05475: FtsW/RodA/SpoVE family cell cycle protein [K03588; EC 2.4.99.28]
- rodA (MUU74_04255): rod shape-determining protein RodA [K05837; EC 2.4.99.28]
- MUU74_04260: hypothetical protein [K05515; EC 3.4.16.4]
- MUU74_05495: PASTA domain-containing protein [K03587; EC 3.4.16.4]
- dacB (MUU74_12430): D-alanyl-D-alanine carboxypeptidase/D-alanyl-D-alanine-endopeptidase [K07259; EC 3.4.16.4, 3.4.21.-]
- dacB (MUU74_16305): D-alanyl-D-alanine carboxypeptidase/D-alanyl-D-alanine-endopeptidase [K07259; EC 3.4.16.4, 3.4.21.-]
